MapMan bin: Protein homeostasis > ubiquitin-proteasome system > ubiquitin-fold protein conjugation > Cullin-based ubiquitylation complexes > CUL3-BTB E3 ubiquitin ligase complexes > BTB/POZ substrate adaptor activities > substrate adaptor (NPY)
Species: Actinidia chinensis
Database: MapMan bin assignment (PLAZA 5.0)
Identifier: 19.2.2.8.2.2.8
Parent bin: Protein homeostasis > ubiquitin-proteasome system > ubiquitin-fold protein conjugation > Cullin-based ubiquitylation complexes > CUL3-BTB E3 ubiquitin ligase complexes > BTB/POZ substrate adaptor activities

Genes assigned to this bin (6):
- Actinidia00381
- Actinidia10523
- Actinidia14129
- Actinidia23104
- Actinidia32831
- Actinidia34367
